Organism: Peltaster fructicola. Proteins placed by automatic annotation (unreviewed entries).

Other members. Genes: AMS68_000374 (A0A6H0XJF4), AMS68_001424 (A0A6H0XMC8), AMS68_001680 (A0A6H0XN63), AMS68_002485 (A0A6H0XQQ0), AMS68_002754 (A0A6H0XR52), AMS68_002756 (A0A6H0XRI5), AMS68_003033 (A0A6H0XS53), AMS68_003002 (A0A6H0XS74), AMS68_003175 (A0A6H0XSR5), AMS68_004229 (A0A6H0XVC2), AMS68_004185 (A0A6H0XVN3), AMS68_004292 (A0A6H0XVU1), AMS68_004338 (A0A6H0XVY2), AMS68_006418 (A0A6H0Y1V6), AMS68_007329 (A0A6H0Y468)

Pathway: glycosylphosphatidylinositol-anchor biosynthesis (glycolipid biosynthesis) in Peltaster fructicola.
